Iron-sulfur cluster biosynthesis in Paraburkholderia rhizosphaerae

Class: Cofactor biosynthesis. Proteins placed by automatic annotation (unreviewed entries).

Member: cysteine desulfurase (EC 2.8.1.7). Genes: iscS (BX592_11594, A0A4R8LKN2)
  (sulfur carrier)-H + L-cysteine = (sulfur carrier)-SH + L-alanine [RHEA:43892]
